A KEGG organism pathway
Organism: Paenalcaligenes hominis (Prokaryotes > Bacteria > Betaproteobacteria > Paenalcaligenes)
Derived from the reference map by orthology, which does not show that the pathway is active here.

[Genes]
* PAEH1_10680: molecular chaperone HtpG [K04079]
* PAEH1_00370: tRNA-Met [K14230]
* PAEH1_03795: tRNA-Met [K14230]
* PAEH1_12470: tRNA-Met [K14230]
* PAEH1_12495: tRNA-Met [K14230]
* PAEH1_05735: molecular chaperone DnaK [K04043]
* PAEH1_06260: chaperonin GroL [K04077; EC 5.6.1.7]

Name of this pathway: Integrated stress response (ISR) signaling pathway - Paenalcaligenes hominis
KEGG pathway phn04156
Class: Cellular Processes > Cell growth and death
